A KEGG organism pathway
Organism: Xylophilus sp. GOD-11R (Prokaryotes > Bacteria > Betaproteobacteria > Xylophilus)
Derived from the reference map by orthology, which does not show that the pathway is active here.

Reactions:
  UDP-glucose => UDP-glucuronate. UDP-glucose + H2O + 2 NAD+ <=> UDP-glucuronate + 2 NADH + 2 H+ (R00286, EC 1.1.1.22). Catalysed by UDPglucose 6-dehydrogenase: R9X41_04495.
  L-Gulonate <=> L-Gulono-1,4-lactone. L-Gulono-1,4-lactone + H2O <=> L-Gulonate (R02933, EC 3.1.1.17). Catalysed by gluconolactonase: R9X41_07280, R9X41_11000, R9X41_14790.
  D-Glucuronolactone <=> D-Glucarate. D-Glucuronolactone + NAD+ + 2 H2O <=> D-Glucarate + NADH + H+ (R02957, EC 1.2.1.3). Catalysed by aldehyde dehydrogenase (NAD+): R9X41_06545.
  D-Glucarate <=> 5-Dehydro-4-deoxy-D-glucarate. D-Glucarate <=> 5-Dehydro-4-deoxy-D-glucarate + H2O (R02752, EC 4.2.1.40). Catalysed by glucarate dehydratase: gudD (R9X41_05760).
  5-Dehydro-4-deoxy-D-glucarate <=> 2,5-Dioxopentanoate. 5-Dehydro-4-deoxy-D-glucarate <=> 2,5-Dioxopentanoate + H2O + CO2 (R02279, EC 4.2.1.41). Catalysed by 5-dehydro-4-deoxyglucarate dehydratase: kdgD (R9X41_05750).
  2,5-Dioxopentanoate <=> 2-Oxoglutarate. 2,5-Dioxopentanoate + NADP+ + H2O <=> 2-Oxoglutarate + NADPH + H+ (R00264, EC 1.2.1.3). Catalysed by aldehyde dehydrogenase (NAD+): R9X41_06545.
  D-Glucarate <=> 2-Dehydro-3-deoxy-D-glucarate. D-Glucarate <=> 2-Dehydro-3-deoxy-D-glucarate + H2O (R08056, EC 4.2.1.40). Catalysed by glucarate dehydratase: gudD.
  D-Galacturonate => D-Galactaro-1,5-lactone. D-Galacturonate + NAD+ <=> D-Galactaro-1,5-lactone + NADH + H+ (R10841, EC 1.1.1.203). Catalysed by uronate dehydrogenase: R9X41_20620.
  D-Galactarate <=> 5-Dehydro-4-deoxy-D-glucarate. D-Galactarate <=> 5-Dehydro-4-deoxy-D-glucarate + H2O (R05608, EC 4.2.1.42). Catalysed by galactarate dehydratase: garD (R9X41_05735); L-talarate/galactarate dehydratase: R9X41_10995.

Name of this pathway: Ascorbate and aldarate metabolism - Xylophilus sp. GOD-11R
KEGG pathway xyg00053
Class: Metabolism > Carbohydrate metabolism
